EMBL GEMs Tetrasphaera jenkinsii Ben 74: Pentose phosphate pathway
Organism: Tetrasphaera jenkinsii Ben 74
12 reactions and 10 genes.
The model file names no subsystems; reactions are grouped by the subsystem or pathway that their identifiers have in BiGG, VMH, KEGG or MetaCyc, so a group may be only a fragment of its pathway.

1. Glucose 6-phosphate dehydrogenase, EC 1.1.1.49
   D-Glucose 6-phosphate + NADP+ <-> 6-phospho-D-glucono-1,5-lactone + H+ + NADPH  (cytosol)
   Genes: WP_048547177.1 or WP_048547407.1 or WP_048548248.1

2. 6-phosphogluconolactonase, EC 3.1.1.31
   6-phospho-D-glucono-1,5-lactone + H2O -> 6-Phospho-D-gluconate + H+  (cytosol)
   Genes: WP_048547182.1

3. Phosphogluconate dehydrogenase, EC 1.1.1.44
   6-Phospho-D-gluconate + NADP+ -> CO2 + NADPH + D-Ribulose 5-phosphate  (cytosol)
   Genes: WP_048545506.1

4. Ribulose 5-phosphate 3-epimerase, EC 5.1.3.1
   D-Ribulose 5-phosphate <-> D-Xylulose 5-phosphate  (cytosol)
   Genes: WP_048546376.1

5. Transketolase, EC 2.2.1.1
   Alpha-D-Ribose 5-phosphate + D-Xylulose 5-phosphate <-> Glyceraldehyde 3-phosphate + Sedoheptulose 7-phosphate  (cytosol)
   Genes: WP_048547173.1

6. Transaldolase, EC 2.2.1.2
   Glyceraldehyde 3-phosphate + Sedoheptulose 7-phosphate <-> D-Erythrose 4-phosphate + D-Fructose 6-phosphate  (cytosol)
   Genes: WP_048547175.1

7. Transketolase, EC 2.2.1.1
   D-Erythrose 4-phosphate + D-Xylulose 5-phosphate <-> D-Fructose 6-phosphate + Glyceraldehyde 3-phosphate  (cytosol)
   Genes: WP_048547173.1

8. Phosphofructokinase (s7p), EC 2.7.1.11
   ATP + Sedoheptulose 7-phosphate -> ADP + H+ + Sedoheptulose 1,7-bisphosphate  (cytosol)
   Genes: WP_048546637.1

9. Sedoheptulose-bisphosphatase, EC 3.1.3.37
   H2O + Sedoheptulose 1,7-bisphosphate -> Phosphate + Sedoheptulose 7-phosphate  (cytosol)

10. Ribose-5-phosphate isomerase, EC 5.3.1.6
   Alpha-D-Ribose 5-phosphate <-> D-Ribulose 5-phosphate  (cytosol)
   Genes: WP_048546846.1

11. Glucose 6 phosphate isomerase, EC 5.3.1.9
   D-Glucose 6-phosphate <-> Beta D glucose 6 phosphate  (cytosol)

12. Beta-D-Glucose-6-phosphate NADP+ 1-oxoreductase, EC 1.1.1.49
   NADP+ + Beta D glucose 6 phosphate -> 6-phospho-D-glucono-1,5-lactone + H+ + NADPH  (cytosol)
   Genes: WP_048547407.1 or WP_048548248.1

Genes: WP_048547407.1, WP_048548248.1, WP_048547177.1, WP_048545506.1, WP_048546637.1, WP_048547182.1, WP_048546376.1, WP_048546846.1, WP_048547175.1, WP_048547173.1